Pathway: Peptidoglycan biosynthesis - Flavobacterium anhuiense
KEGG pathway fjg00550
Organism: Flavobacterium anhuiense (Prokaryotes > Bacteria > Bacteroidota > Flavobacterium)
Genes are placed on KEGG's reference pathway by orthology. The organism may not use every step.
Class: Metabolism > Glycan biosynthesis and metabolism

[Reactions]
* UDP-N-acetyl-alpha-D-glucosamine => UDP-N-acetyl-3-(1-carboxyvinyl)-D-glucosamine. Phosphoenolpyruvate + UDP-N-acetyl-alpha-D-glucosamine <=> UDP-N-acetyl-3-(1-carboxyvinyl)-D-glucosamine + Orthophosphate (R00660, EC 2.5.1.7). Catalysed by UDP-N-acetylglucosamine 1-carboxyvinyltransferase: murA (BB050_02373).
* UDP-N-acetyl-3-(1-carboxyvinyl)-D-glucosamine => UDP-N-acetylmuramate. UDP-N-acetylmuramate + NAD+ <=> UDP-N-acetyl-3-(1-carboxyvinyl)-D-glucosamine + NADH + H+ (R03191, EC 1.3.1.98). Catalysed by UDP-N-acetylmuramate dehydrogenase: murB (BB050_02301).
* UDP-N-acetylmuramate => UDP-N-acetylmuramoyl-L-alanine. ATP + UDP-N-acetylmuramate + L-Alanine <=> ADP + Orthophosphate + UDP-N-acetylmuramoyl-L-alanine (R03193, EC 6.3.2.8). Catalysed by UDP-N-acetylmuramate--alanine ligase: murC (BB050_00805).
* UDP-N-acetylmuramoyl-L-alanine => UDP-N-acetylmuramoyl-L-alanyl-D-glutamate. ATP + UDP-N-acetylmuramoyl-L-alanine + D-Glutamate <=> ADP + Orthophosphate + UDP-N-acetylmuramoyl-L-alanyl-D-glutamate (R02783, EC 6.3.2.9). Catalysed by UDP-N-acetylmuramoylalanine--D-glutamate ligase: murD (BB050_00809).
* UDP-N-acetylmuramoyl-L-alanyl-gamma-D-glutamyl-L-lysine + D-Alanyl-D-alanine => UDPMurNAc(oyl-L-Ala-D-gamma-Glu-L-Lys-D-Ala-D-Ala). ATP + UDP-N-acetylmuramoyl-L-alanyl-gamma-D-glutamyl-L-lysine + D-Alanyl-D-alanine <=> ADP + Orthophosphate + UDPMurNAc(oyl-L-Ala-D-gamma-Glu-L-Lys-D-Ala-D-Ala) (R04573, EC 6.3.2.10). Catalysed by Alr-MurF fusion protein: alr (BB050_01305); UDP-N-acetylmuramoyl-tripeptide--D-alanyl-D-alanine ligase: murF (BB050_01058).
* UDPMurNAc(oyl-L-Ala-D-gamma-Glu-L-Lys-D-Ala-D-Ala) + di-trans,poly-cis-Undecaprenyl phosphate => MurAc(oyl-L-Ala-D-gamma-Glu-L-Lys-D-Ala-D-Ala)-diphospho-undecaprenol. UDPMurNAc(oyl-L-Ala-D-gamma-Glu-L-Lys-D-Ala-D-Ala) + di-trans,poly-cis-Undecaprenyl phosphate <=> UMP + MurAc(oyl-L-Ala-D-gamma-Glu-L-Lys-D-Ala-D-Ala)-diphospho-undecaprenol (R05629, EC 2.7.8.13). Catalysed by phospho-N-acetylmuramoyl-pentapeptide-transferase: mraY (BB050_00810).
* MurAc(oyl-L-Ala-D-gamma-Glu-L-Lys-D-Ala-D-Ala)-diphospho-undecaprenol => Undecaprenyl-diphospho-N-acetylmuramoyl-(N-acetylglucosamine)-L-alanyl-gamma-D-glutamyl-L-lysyl-D-alanyl-D-alanine. MurAc(oyl-L-Ala-D-gamma-Glu-L-Lys-D-Ala-D-Ala)-diphospho-undecaprenol + UDP-N-acetyl-alpha-D-glucosamine <=> Undecaprenyl-diphospho-N-acetylmuramoyl-(N-acetylglucosamine)-L-alanyl-gamma-D-glutamyl-L-lysyl-D-alanyl-D-alanine + UDP (R05662, EC 2.4.1.227). Catalysed by UDP-N-acetylglucosamine--N-acetylmuramyl-(pentapeptide) pyrophosphoryl-undecaprenol N-acetylglucosamine transferase: murG_1 (BB050_00806).
* UDP-N-acetylmuramoyl-L-alanyl-D-glutamate => UDP-N-acetylmuramoyl-L-alanyl-gamma-D-glutamyl-meso-2,6-diaminopimelate. ATP + UDP-N-acetylmuramoyl-L-alanyl-D-glutamate + meso-2,6-Diaminoheptanedioate <=> ADP + Orthophosphate + UDP-N-acetylmuramoyl-L-alanyl-gamma-D-glutamyl-meso-2,6-diaminopimelate (R02788, EC 6.3.2.13). Catalysed by UDP-N-acetylmuramoyl-L-alanyl-D-glutamate--2,6-diaminopimelate ligase: murE (BB050_00811).
* UDP-N-acetylmuramoyl-L-alanyl-gamma-D-glutamyl-meso-2,6-diaminopimelate + D-Alanyl-D-alanine => UDP-N-acetylmuramoyl-L-alanyl-D-glutamyl-6-carboxy-L-lysyl-D-alanyl-D-alanine. ATP + UDP-N-acetylmuramoyl-L-alanyl-gamma-D-glutamyl-meso-2,6-diaminopimelate + D-Alanyl-D-alanine <=> ADP + Orthophosphate + UDP-N-acetylmuramoyl-L-alanyl-D-glutamyl-6-carboxy-L-lysyl-D-alanyl-D-alanine (R04617, EC 6.3.2.10). Catalysed by Alr-MurF fusion protein: alr; UDP-N-acetylmuramoyl-tripeptide--D-alanyl-D-alanine ligase: murF.
* UDP-N-acetylmuramoyl-L-alanyl-D-glutamyl-6-carboxy-L-lysyl-D-alanyl-D-alanine + di-trans,poly-cis-Undecaprenyl phosphate => Undecaprenyl-diphospho-N-acetylmuramoyl-L-alanyl-D-glutamyl-meso-2,6-diaminopimeloyl-D-alanyl-D-alanine. UDP-N-acetylmuramoyl-L-alanyl-D-glutamyl-6-carboxy-L-lysyl-D-alanyl-D-alanine + di-trans,poly-cis-Undecaprenyl phosphate <=> UMP + Undecaprenyl-diphospho-N-acetylmuramoyl-L-alanyl-D-glutamyl-meso-2,6-diaminopimeloyl-D-alanyl-D-alanine (R05630, EC 2.7.8.13). Catalysed by phospho-N-acetylmuramoyl-pentapeptide-transferase: mraY.
* Undecaprenyl-diphospho-N-acetylmuramoyl-L-alanyl-D-glutamyl-meso-2,6-diaminopimeloyl-D-alanyl-D-alanine => Undecaprenyl-diphospho-N-acetylmuramoyl-(N-acetylglucosamine)-L-alanyl-D-glutamyl-meso-2,6-diaminopimeloyl-D-alanyl-D-alanine. Undecaprenyl-diphospho-N-acetylmuramoyl-L-alanyl-D-glutamyl-meso-2,6-diaminopimeloyl-D-alanyl-D-alanine + UDP-N-acetyl-alpha-D-glucosamine <=> Undecaprenyl-diphospho-N-acetylmuramoyl-(N-acetylglucosamine)-L-alanyl-D-glutamyl-meso-2,6-diaminopimeloyl-D-alanyl-D-alanine + UDP (R05032, EC 2.4.1.227). Catalysed by UDP-N-acetylglucosamine--N-acetylmuramyl-(pentapeptide) pyrophosphoryl-undecaprenol N-acetylglucosamine transferase: murG_1.
* UDP-N-acetyl-3-(1-carboxyvinyl)-D-glucosamine => UDP-N-acetylmuramate. UDP-N-acetylmuramate + NADP+ <=> UDP-N-acetyl-3-(1-carboxyvinyl)-D-glucosamine + NADPH + H+ (R03192, EC 1.3.1.98). Catalysed by UDP-N-acetylmuramate dehydrogenase: murB.
* D-Alanine <=> D-Alanyl-D-alanine. ATP + 2 D-Alanine <=> ADP + Orthophosphate + D-Alanyl-D-alanine (R01150, EC 6.3.2.4). Catalysed by D-alanine-D-alanine ligase: ddl (BB050_00031).
* trans,trans-Farnesyl diphosphate => di-trans,poly-cis-Undecaprenyl diphosphate. trans,trans-Farnesyl diphosphate + 8 Isopentenyl diphosphate <=> di-trans,poly-cis-Undecaprenyl diphosphate + 8 Diphosphate (R06447, EC 2.5.1.31). Catalysed by undecaprenyl diphosphate synthase: ispU (BB050_00916).
* di-trans,poly-cis-Undecaprenyl diphosphate => di-trans,poly-cis-Undecaprenyl phosphate. di-trans,poly-cis-Undecaprenyl diphosphate + H2O <=> di-trans,poly-cis-Undecaprenyl phosphate + Orthophosphate (R05627, EC 3.6.1.27). Catalysed by undecaprenyl-diphosphatase: uppP (BB050_01950); undecaprenyl-diphosphatase: BB050_00836.

[Other genes on the map]
* pbpD_2 (BB050_01914): Penicillin-binding protein 4 precursor [K03814; EC 2.4.99.28]
* mrcA (BB050_01694): Penicillin-binding protein 1A [K05366; EC 2.4.99.28, 3.4.16.4]
* pbpF (BB050_01089): Penicillin-binding protein 1F [K05367; EC 2.4.99.28]
* ftsW (BB050_00807): Lipid II flippase FtsW [K03588; EC 2.4.99.28]
* mrdB (BB050_01164): Rod shape-determining protein RodA [K05837; EC 2.4.99.28]
* spoVD_2 (BB050_01163): Stage V sporulation protein D [K05515; EC 3.4.16.4]
* spoVD_1 (BB050_00812): Stage V sporulation protein D [K03587; EC 3.4.16.4]
